Oxidative phosphorylation in Streptomyces harbinensis

Class: Energy metabolism. Proteins placed by automatic annotation (unreviewed entries).

Member: cytochrome-c oxidase (EC 7.1.1.9). Genes: SAMN05444716_103397 (A0A1I6RTU1)
  4 Fe(II)-[cytochrome c] + O2 + 8 H(+)(in) = 4 Fe(III)-[cytochrome c] + 2 H2O + 4 H(+)(out) [RHEA:11436]
